tRNA modification in Cyanobacterium aponinum PCC 10605

Genome GCF_000317675.1 (Cyanobacteriota); 39 of 67 orthologous groups present.

- DusA, tRNA-dihydrouridine synthase (COG0042; EC 1.3.1.91): CYAN10605_RS08460 (WP_015219525.1, 338 aa), CYAN10605_RS15935 (WP_015220973.1, 336 aa)
  (1) 5,6-dihydrouridine(20) in tRNA + NADP(+) = uridine(20) in tRNA + NADPH + H(+). (2) 5,6-dihydrouridine(20) in tRNA + NAD(+) = uridine(20) in tRNA + NADH + H(+)
- MiaA, tRNA A37 N6-isopentenylltransferase MiaA (COG0324; EC 2.5.1.75): CYAN10605_RS13150 (WP_041922891.1, 300 aa)
  adenosine(37) in tRNA + dimethylallyl diphosphate = N(6)-dimethylallyladenosine(37) in tRNA + diphosphate
- MiaB, tRNA A37 methylthiotransferase MiaB (COG0621; EC 2.8.4.3): CYAN10605_RS04310 (WP_015218722.1, 451 aa), CYAN10605_RS10835 (WP_015219981.1, 439 aa)
  N(6)-dimethylallyladenosine(37) in tRNA + (sulfur carrier)-SH + AH2 + 2 S-adenosyl-L-methionine = 2-methylsulfanyl-N(6)-dimethylallyladenosine(37) in tRNA + (sulfur carrier)-H + 5'-deoxyadenosine + L-methionine + A + S-adenosyl-L-homocysteine + 2 H(+)
- MiaE, tRNA isopentenyl-2-thiomethyl-A37 hydroxylase MiaE (COG4445): CYAN10605_RS07750 (WP_015219384.1, 197 aa)
- TsaB, tRNA A37 threonylcarbamoyladenosine modification protein TsaB (COG1214): CYAN10605_RS06495 (WP_015219142.1, 210 aa)
- TsaC, tRNA A37 threonylcarbamoyladenosine synthetase subunit TsaC/SUA5/YrdC (COG0009; EC 2.7.7.87): CYAN10605_RS10400 (WP_015219895.1, 192 aa), CYAN10605_RS10840 (WP_015219982.1, 211 aa), CYAN10605_RS10865 (WP_015219987.1, 217 aa)
  L-threonine + hydrogencarbonate + ATP = L-threonylcarbamoyladenylate + diphosphate + H2O
- TsaD, tRNA A37 threonylcarbamoyltransferase TsaD (COG0533; EC 2.3.1.234): CYAN10605_RS01345 (WP_015218144.1, 350 aa)
  L-threonylcarbamoyladenylate + adenosine(37) in tRNA = N(6)-L-threonylcarbamoyladenosine(37) in tRNA + AMP + H(+)
- TsaE, tRNA A37 threonylcarbamoyladenosine biosynthesis protein TsaE (COG0802): CYAN10605_RS10515 (WP_015219918.1, 144 aa)
- TrmB, tRNA G46 N7-methylase TrmB (COG0220; EC 2.1.1.33): CYAN10605_RS14875 (WP_015220766.1, 211 aa)
  guanosine(46) in tRNA + S-adenosyl-L-methionine = N(7)-methylguanosine(46) in tRNA + S-adenosyl-L-homocysteine
- TrmD, tRNA G37 N-methylase TrmD (COG0336; EC 2.1.1.228): CYAN10605_RS14295 (WP_015220661.1, 235 aa)
  guanosine(37) in tRNA + S-adenosyl-L-methionine = N(1)-methylguanosine(37) in tRNA + S-adenosyl-L-homocysteine + H(+)
- MnmA, tRNA U34 2-thiouridine synthase MnmA/TrmU, contains the PP-loop ATPase domain (COG0482; EC 2.8.1.13): CYAN10605_RS15695 (WP_015220928.1, 350 aa)
  S-sulfanyl-L-cysteinyl-[protein] + uridine(34) in tRNA + AH2 + ATP = 2-thiouridine(34) in tRNA + L-cysteinyl-[protein] + A + AMP + diphosphate + H(+)
- MnmC, tRNA U34 5-methylaminomethyl-2-thiouridine-forming methyltransferase MnmC (COG4121; EC 2.1.1.61): CYAN10605_RS09710 (WP_015219764.1, 299 aa)
  5-aminomethyl-2-thiouridine(34) in tRNA + S-adenosyl-L-methionine = 5-methylaminomethyl-2-thiouridine(34) in tRNA + S-adenosyl-L-homocysteine + H(+)
- MnmE, tRNA U34 5-carboxymethylaminomethyl modifying GTPase MnmE/TrmE (COG0486): CYAN10605_RS02175 (WP_015218300.1, 986 aa), CYAN10605_RS02315 (WP_015218326.1, 474 aa), CYAN10605_RS09260 (WP_041922466.1, 814 aa)
- MnmG, tRNA U34 5-carboxymethylaminomethyl modifying enzyme MnmG/GidA (COG0445): CYAN10605_RS08425 (WP_015219518.1, 638 aa)
- PcnB, tRNA nucleotidyltransferase/poly(A) polymerase (COG0617; EC 2.7.7.72): CYAN10605_RS00015 (WP_015217895.1, 404 aa), CYAN10605_RS17290 (WP_015221234.1, 905 aa)
  a tRNA precursor + 2 CTP + ATP = a tRNA with a 3' CCA end + 3 diphosphate
- QueA, S-adenosylmethionine:tRNA-ribosyltransferase-isomerase (queuine synthetase) (COG0809; EC 2.4.99.17): CYAN10605_RS00125 (WP_015217917.1, 348 aa)
  7-aminomethyl-7-carbaguanosine(34) in tRNA + S-adenosyl-L-methionine = epoxyqueuosine(34) in tRNA + adenine + L-methionine + 2 H(+)
- QueC, 7-cyano-7-deazaguanine synthase (queuosine biosynthesis) (COG0603; EC 6.3.4.20): CYAN10605_RS16260 (WP_150109016.1, 222 aa)
  7-carboxy-7-carbaguanine + NH4(+) + 2 ATP = 7-cyano-7-carbaguanine + 2 AMP + 2 diphosphate + 2 H(+)
- QueD, 6-pyruvoyl-tetrahydropterin synthase (COG0720; EC 4.1.2.50): CYAN10605_RS12560 (WP_015220327.1, 287 aa), CYAN10605_RS16710 (WP_015221125.1, 125 aa)
  7,8-dihydroneopterin 3'-triphosphate + H2O = 6-carboxy-5,6,7,8-tetrahydropterin + triphosphate + acetaldehyde + 2 H(+)
- QueE, 7-carboxy-7-deazaguanine synthase NrdG/QueE (COG0602; EC:4.3.99.3): CYAN10605_RS14995 (WP_015220790.1, 213 aa)
  6-carboxy-5,6,7,8-tetrahydropterin + H(+) = 7-carboxy-7-carbaguanine + NH4(+)
- QueFC, NADPH-dependent 7-cyano-7-deazaguanine reductase QueF, C-terminal domain (COG0780; EC 1.7.1.13): CYAN10605_RS07425 (WP_015219323.1, 129 aa)
  7-aminomethyl-7-carbaguanine + 2 NADP(+) = 7-cyano-7-carbaguanine + 2 NADPH + 3 H(+)
- QueG, Epoxyqueuosine reductase QueG (queuosine biosynthesis) (COG1600; EC 1.17.99.6): CYAN10605_RS12620 (WP_015220338.1, 312 aa)
  epoxyqueuosine(34) in tRNA + AH2 = queuosine(34) in tRNA + A + H2O
- SpoU, tRNA G18 (ribose-2'-O)-methylase SpoU (COG0566; EC 2.1.1.34): CYAN10605_RS01870 (WP_015218241.1, 233 aa), CYAN10605_RS15835 (WP_015220955.1, 276 aa), CYAN10605_RS16770 (WP_015221137.1, 262 aa)
  guanosine(18) in tRNA + S-adenosyl-L-methionine = 2'-O-methylguanosine(18) in tRNA + S-adenosyl-L-homocysteine + H(+)
- TadA, tRNA(Arg) A34 adenosine deaminase TadA (COG0590; EC 3.5.4.33): CYAN10605_RS14885 (WP_015220768.1, 168 aa), CYAN10605_RS15960 (WP_015220977.1, 159 aa)
  adenosine(34) in tRNA + H2O + H(+) = inosine(34) in tRNA + NH4(+)
- RluF, tRNA(Tyr)-35 pseudouridylate synthase RluF (COG1187): CYAN10605_RS06810 (WP_041922442.1, 244 aa), CYAN10605_RS11195 (WP_015220054.1, 199 aa)
- Tgt, Queuine/archaeosine tRNA-ribosyltransferase (COG0343; EC 2.4.2.29): CYAN10605_RS14555 (WP_015220706.1, 366 aa)
  7-aminomethyl-7-carbaguanine + guanosine(34) in tRNA = 7-aminomethyl-7-carbaguanosine(34) in tRNA + guanine
- TilS, tRNA(Ile)-lysidine synthase TilS/MesJ or tRNA-C32 2-thiocytidine synthase TtcA (COG0037; EC 6.3.4.19;EC 2.8.1.-): CYAN10605_RS01125 (WP_015218104.1, 326 aa)
  cytidine(34) in tRNA(Ile2) + L-lysine + ATP = lysidine(34) in tRNA(Ile2) + AMP + diphosphate + H(+)
- Trm4, tRNA-C34 or C48 C5-methylase Trm4/Trm9 (COG0144; EC:2.1.1.229;EC 2.1.1.-): CYAN10605_RS16540 (WP_015221092.1, 455 aa)
  5-(carboxymethyl)uridine(34) in tRNA + S-adenosyl-L-methionine = 5-(2-methoxy-2-oxoethyl)uridine(34) in tRNA + S-adenosyl-L-homocysteine
- TrmA, tRNA/tmRNA/rRNA uracil-C5-methylase, TrmA/RlmC/RlmD family (COG2265; EC 2.1.1.35;EC 2.1.1.189;EC 2.1.1.190): CYAN10605_RS08975 (WP_041922770.1, 449 aa)
  uridine(54) in tRNA + S-adenosyl-L-methionine = 5-methyluridine(54) in tRNA + S-adenosyl-L-homocysteine + H(+); uridine(747) in 23S rRNA + S-adenosyl-L-methionine = 5-methyluridine(747) in 23S rRNA + S-adenosyl-L-homocysteine + H(+); uridine(1939) in 23S rRNA + S-adenosyl-L-methionine = 5-methyluridine(1939) in 23S rRNA + S-adenosyl-L-homocysteine + H(+)
- TrmFO, Folate-dependent tRNA-U54 methylase TrmFO/GidA (COG1206; EC 2.1.1.74): CYAN10605_RS03120 (WP_015218487.1, 467 aa)
  (1) uridine(54) in tRNA + (6R)-5,10-methylene-5,6,7,8-tetrahydrofolate + NADH + H(+) = 5-methyluridine(54) in tRNA + (6S)-5,6,7,8-tetrahydrofolate + NAD(+). (2) uridine(54) in tRNA + (6R)-5,10-methylene-5,6,7,8-tetrahydrofolate + NADPH + H(+) = 5-methyluridine(54) in tRNA + (6S)-5,6,7,8-tetrahydrofolate + NADP(+)
- TrmJ, tRNA-C32,U32 (ribose-2'-O)-methylase TrmJ or a related methyltransferase (COG0565; EC 2.1.1.200): CYAN10605_RS15560 (WP_041922553.1, 250 aa)
  (1) cytidine(32) in tRNA + S-adenosyl-L-methionine = 2'-O-methylcytidine(32) in tRNA + S-adenosyl-L-homocysteine + H(+). (2) uridine(32) in tRNA + S-adenosyl-L-methionine = 2'-O-methyluridine(32) in tRNA + S-adenosyl-L-homocysteine + H(+)
- Dcm, tRNA-C38 C5-methylase DNMT2/TRDMT1 (COG0270; EC 2.1.1.204): CYAN10605_RS00405 (WP_041922384.1, 96 aa), CYAN10605_RS10530 (WP_015219921.1, 350 aa), CYAN10605_RS10620 (WP_015219938.1, 185 aa), CYAN10605_RS12235 (WP_015220264.1, 412 aa), CYAN10605_RS15005 (WP_015220792.1, 344 aa), CYAN10605_RS15010 (WP_015220793.1, 423 aa)
  cytidine(38) in tRNA + S-adenosyl-L-methionine = 5-methylcytidine(38) in tRNA + S-adenosyl-L-homocysteine + H(+)
- CmoB, tRNA-U34 carboxymethyltransferase CmoB (COG0500; EC 2.5.1.-): CYAN10605_RS16625 (WP_015221108.1, 206 aa)
- CmoM, tRNA-U34 5-carboxymethoxyuridine methylase CmoM (COG2227; EC:2.1.1.-): CYAN10605_RS06025 (WP_015219051.1, 446 aa), CYAN10605_RS11775 (WP_015220171.1, 337 aa), CYAN10605_RS12215 (WP_015220260.1, 232 aa), CYAN10605_RS13960 (WP_206536253.1, 279 aa), CYAN10605_RS14035 (WP_015220609.1, 222 aa), CYAN10605_RS15160 (WP_015220824.1, 400 aa), CYAN10605_RS16245 (WP_015221035.1, 244 aa), CYAN10605_RS17515 (WP_241212847.1, 146 aa)
- TapT, tRNA-U47 aminocarboxypropyltransferase TapT (COG1187; EC:2.5.1.25): CYAN10605_RS06810 (WP_041922442.1, 244 aa), CYAN10605_RS11195 (WP_015220054.1, 199 aa)
  a uridine in tRNA + S-adenosyl-L-methionine = a 3-[(3S)-3-amino-3-carboxypropyl]uridine in tRNA + S-methyl-5'-thioadenosine + H(+)
- TrmL, tRNA(Leu) C34 or U34 (ribose-2'-O)-methylase TrmL, contains SPOUT domain (COG0219; EC 2.1.1.207): CYAN10605_RS14860 (WP_015220763.1, 150 aa)
  (1) cytidine(34) in tRNA + S-adenosyl-L-methionine = 2'-O-methylcytidine(34) in tRNA + S-adenosyl-L-homocysteine + H(+). (2) 5-carboxymethylaminomethyluridine(34) in tRNA(Leu) + S-adenosyl-L-methionine = 5-carboxymethylaminomethyl-2'-O-methyluridine(34) in tRNA(Leu) + S-adenosyl-L-homocysteine + H(+)
- TrmR, tRNA 5-hydroxyU34 O-methylase TrmR/YrrM (COG4122; EC 2.1.1.-): CYAN10605_RS15885 (WP_015220964.1, 220 aa)
- Trm14, tRNA-G6 N2-methylase Trm14 (COG0116; EC 2.1.1.256): CYAN10605_RS00465 (WP_015217983.1, 374 aa)
  guanosine(6) in tRNA + S-adenosyl-L-methionine = N(2)-methylguanosine(6) in tRNA + S-adenosyl-L-homocysteine + H(+)
- TruA, tRNA-U38,U39,U40 pseudouridine synthase TruA (COG0101; EC 5.4.99.12): CYAN10605_RS02545 (WP_015218372.1, 274 aa)
  uridine(38/39/40) in tRNA = pseudouridine(38/39/40) in tRNA
- TruB, tRNA-U55 pseudouridine synthase TruB (COG0130; EC 5.4.99.25): CYAN10605_RS13125 (WP_015220434.1, 296 aa)
  uridine(55) in tRNA = pseudouridine(55) in tRNA
Not found in this genome: TcdA (COG1179), Bud32 (COG3642), Pcc1 (COG2892), Trm11 (COG1041), CCA1 (COG1746), Cgi121 (COG1617), Gcd14 (COG2519), Pus10 (COG1258), SEN2 (COG1676), SelU (COG2603), Tan1 (COG1818), Thg1 (COG4021), TiaS (COG1571), TmcA (COG1444), TmcAL (COG1323), Trl1 (COG5324), Trm5 (COG2520), Trm7 (COG0293), TrmK (COG2384), TrmN6 (COG4123), TrmO (COG1720), TrmY (COG1901), Trm1 (COG1867), Trm10 (COG2419), TruD (COG0585), Tyw1 (COG0731), Tyw3 (COG1590),  (COG2117)
